L-histidine biosynthesis in Enteractinococcus helveticum

Class: Amino-acid biosynthesis. Proteins placed by automatic annotation (unreviewed entries).

Sub-pathway: L-histidine from 5-phospho-alpha-D-ribose 1-diphosphate
Step 1 of 9: ATP phosphoribosyltransferase (EC 2.4.2.17). Genes: hisG (A6F49_13830, A0A1B7LXH7)
  1-(5-phospho-beta-D-ribosyl)-ATP + diphosphate = 5-phospho-alpha-D-ribose 1-diphosphate + ATP [RHEA:18473]
Step 2 of 9: phosphoribosyl-ATP diphosphatase (EC 3.6.1.31). Genes: hisE (A6F49_13835, A0A1B7LXE7)
  1-(5-phospho-beta-D-ribosyl)-ATP + H2O = 1-(5-phospho-beta-D-ribosyl)-5'-AMP + diphosphate + H(+) [RHEA:22828]
Step 3 of 9: phosphoribosyl-AMP cyclohydrolase (EC 3.5.4.19); phosphoribosyl-ATP diphosphatase (EC 3.6.1.31). Genes: hisI (A6F49_13815, A0A1B7LXC5)
  1-(5-phospho-beta-D-ribosyl)-5'-AMP + H2O = 1-(5-phospho-beta-D-ribosyl)-5-[(5-phospho-beta-D-ribosylamino)methylideneamino]imidazole-4-carboxamide [RHEA:20049]
  1-(5-phospho-beta-D-ribosyl)-ATP + H2O = 1-(5-phospho-beta-D-ribosyl)-5'-AMP + diphosphate + H(+) [RHEA:22828]
Step 4 of 9: 1-(5-phosphoribosyl)-5-[(5-phosphoribosylamino)methylideneamino]imidazole-4-carboxamide isomerase (EC 5.3.1.16). Genes: hisA (A6F49_01890, A0A1B7LUZ3)
  1-(5-phospho-beta-D-ribosyl)-5-[(5-phospho-beta-D-ribosylamino)methylideneamino]imidazole-4-carboxamide = 5-[(5-phospho-1-deoxy-D-ribulos-1-ylimino)methylamino]-1-(5-phospho-beta-D-ribosyl)imidazole-4-carboxamide [RHEA:15469]
Step 5 of 9: imidazole glycerol-phosphate synthase (EC 4.3.2.10). Genes: hisF (A6F49_13825, A0A1B7LXC1)
  5-[(5-phospho-1-deoxy-D-ribulos-1-ylimino)methylamino]-1-(5-phospho-beta-D-ribosyl)imidazole-4-carboxamide + L-glutamine = D-erythro-1-(imidazol-4-yl)glycerol 3-phosphate + 5-amino-1-(5-phospho-beta-D-ribosyl)imidazole-4-carboxamide + L-glutamate + H(+) [RHEA:24793]
Step 5 of 9: imidazole glycerol-phosphate synthase (EC 4.3.2.10); glutaminase (EC 3.5.1.2). Genes: hisH (A6F49_01885, A0A1B7LUV6)
  5-[(5-phospho-1-deoxy-D-ribulos-1-ylimino)methylamino]-1-(5-phospho-beta-D-ribosyl)imidazole-4-carboxamide + L-glutamine = D-erythro-1-(imidazol-4-yl)glycerol 3-phosphate + 5-amino-1-(5-phospho-beta-D-ribosyl)imidazole-4-carboxamide + L-glutamate + H(+) [RHEA:24793]
  L-glutamine + H2O = L-glutamate + NH4(+) [RHEA:15889]
Step 6 of 9: imidazoleglycerol-phosphate dehydratase (EC 4.2.1.19). Genes: hisB (A6F49_01880, A0A1B7LUV2)
  D-erythro-1-(imidazol-4-yl)glycerol 3-phosphate = 3-(imidazol-4-yl)-2-oxopropyl phosphate + H2O [RHEA:11040]
Step 7 of 9: histidinol-phosphate transaminase (EC 2.6.1.9). Genes: hisC (A6F49_01875, A0A1B7LUY1), hisC (A6F49_04345, A0A1B7M2R3)
  L-histidinol phosphate + 2-oxoglutarate = 3-(imidazol-4-yl)-2-oxopropyl phosphate + L-glutamate [RHEA:23744]
Step 8 of 9: histidinol-phosphatase (EC 3.1.3.15). Genes: A6F49_06410 (A0A1B7M1Y1)
  L-histidinol phosphate + H2O = L-histidinol + phosphate [RHEA:14465]
Step 9 of 9: histidinol dehydrogenase (EC 1.1.1.23). Genes: hisD (A6F49_09450, A0A1B7LZU6)
  L-histidinol + 2 NAD(+) + H2O = L-histidine + 2 NADH + 3 H(+) [RHEA:20641]
